soybean saponin I biosynthesis

Organism: Zea mays Tzi8
Source: MaizeGDB_E2P2_Tzi8 E2P2 pathway table (computationally predicted pathway/genome database)

Identifier: PWY-5203
Pathway class: Triterpenoid Biosynthesis
Linked pathways: (3S)-2,3-epoxy-2,3-dihydrosqualene -> α-amyrin biosynthesis -> lupeol biosynthesis -> epoxysqualene biosynthesis
Evidence in the reference record: computational

Summary (from the reference record of this pathway):
General background: Saponins are glycosides of triterpenoid (this pathway) or steroidal aglycones (phytosterol biosynthesis (plants)) with a varying number of sugar side chains. Saponins are especially enriched in plant epidermal cells forming a protective surfactant that forms a soapy froth when mixed with water [PMID 12188349]. Found among a wide variety of plants legumes constitute a major source of saponins [PMID 12644640]. The saponins isolated from soybean and other legumes, also referred to as soyasaponins, are derived from triterpenoid aglycones such as soyasapogenol A, B, E, medicagenic acid, hederagenin and bayogenin which have been identified through metabolic profiling [PMID 11830145]. Saponins possess a number of biological activities that have been intensively investigated over the last few decades. Extracts of plants rich on saponins have been demonstrated to have allelopathic, antiflammatory, hemolytic, cholesterol lowering [PMID 10540988] and anticancer properties [PMID 15134504] but are also known to reduce the digestibility in ruminants [PMID 8726748] [PMID 10552705] and to be generally toxic to cold blooded animals and insects. The diversity in conjugation of saponins increases the biological activity of those compounds compared to their aglycone (sapogenin) complements [PMID 11344312]. In addition, saponin has been successfully tested as a cleaning agent for remediation of heavy metal contaminated soils [PMID 12365835]. However, the physiological significance of saponins in plants remains poorly understood and requires further research. About the pathway: The first committed step in the biosynthesis of triterpenoid saponins is the cyclization of 2,3-oxidosqualene, a common intermediate in the biosynthesis of terpenoids that marks both a branching point for phytosterols and triterpenoid biosyntheses [PMID 11510484] and primary (sterols) and secondary (triterpenoids) metabolism [PMID 9746369]. The reaction is carried out by a specific oxidosqualene cyclase (OSC), i.e. β-amyrin synthase (bAS) that catalyzes the formation of β-amyrin and is inducible upon treatment with methyljasmonate [PMID 12721381]. β-amyrin is the central compound that represents another branch point in the saponin biosynthesis and can be converted into at least five different triterpenoid aglycones in legumes [PMID 12492844].The cyclization of 2,3-oxidosqualene can generate more than 80 different skeleton types leading to tetra- and pentacyclic compounds via multiple (8-10) asymmetric centres in one single enzymatic step [PMID 14751299]. That clearly indicates the high stereospecificity of the enzyme involved in a series of intermediate reactions which mechanism has been thoroughly investigated [PMID 9746369]. The further decoration of β-amyrin towards the synthesis of soyasaponins involves hydroxylation and glycosylation reactions. In analogy to a series of similar oxidative reactions involved in the biosynthesis of brassinosteroids (brassinosteroid biosynthesis I, brassinosteroid biosynthesis II) the involvement of cytochrome P450 dependent monooxygenases have been expected for the formation of soysaponin [PMID 12644640] [PMID 14751299]. Just recently the characterization of a 24-hydroxylase being able to hydroxylate both β-amyrin to form olean-12-ene-3beta,24-diol and sophoradiol to generate soyasapogenol B has been reported [PMID 16478469]. The other steps of the pathway (C-22-hydroxylation) leading to soyasapogenol and/or relevant intermediates are also anticipated to be carried out by cytochrome P450's. The remaining reaction of the pathway concerns the attachment of glucuronic acid to the sapogenin leading to the formation of soyasapogenol B-3-O-β-glucuronide, the first step in a series of glycosylations that have not yet been experimentally distinguished. The catalyzing enzyme UDP-glucuronic acid:soyasapogenol glucuronosyltransferase (UGASGT) has been isolated from Glycine max and remains so far the only characterized glycosylation enzyme in the saponin biosynthesis [PMID 12172845].

Reaction steps:
1. (3S)-2,3-epoxy-2,3-dihydrosqualene => β-amyrin (EC 5.4.99.39; RXN-7570)
   enzyme: beta-amyrin synthase, encoded by Zm00042ab030620, Zm00042ab030660, Zm00042ab030670, Zm00042ab030700, Zm00042ab208900, Zm00042ab208910
2. β-amyrin + a reduced two electron carrier + dioxygen => 24-hydroxy-β-amyrin + an oxidized electron carrier + H2O (EC 1.14.99.43; RXN-8082)
   no enzyme is linked to this step in the database
3. H+ + 24-hydroxy-β-amyrin + NADPH + dioxygen => soyasapogenol B + NADP+ + H2O (EC 1.14.13; RXN-8085)
   no enzyme is linked to this step in the database
4. H+ + β-amyrin + NADPH + dioxygen => sophoradiol + NADP+ + H2O (EC 1.14.13; RXN-8083)
   no enzyme is linked to this step in the database
   follows step 1
5. sophoradiol + a reduced two electron carrier + dioxygen => soyasapogenol B + an oxidized electron carrier + H2O (EC 1.14.99.43; RXN-8084)
   no enzyme is linked to this step in the database
6. UDP-α-D-glucuronate + soyasapogenol B => H+ + UDP + soyasapogenol B-3-O-β-glucuronide (EC 2.4.1.262; RXN-8086)
   no enzyme is linked to this step in the database
   follows step 3
7. UDP-α-D-galactose + soyasapogenol B-3-O-β-glucuronide => H+ + UDP + soyasaponin III (EC 2.4.1.272; RXN-12319)
   no enzyme is linked to this step in the database
8. UDP-β-L-rhamnose + soyasaponin III => H+ + UDP + soyasaponin I (EC 2.4.1.273; RXN-12320)
   enzyme: soyasaponin III rhamnosyltransferase, encoded by Zm00042ab052530, Zm00042ab108580, Zm00042ab110750, Zm00042ab151390, Zm00042ab151400, Zm00042ab151410, Zm00042ab316440

Genes (13): Zm00042ab030620, Zm00042ab030660, Zm00042ab030670, Zm00042ab030700, Zm00042ab208900, Zm00042ab208910, Zm00042ab052530, Zm00042ab108580, Zm00042ab110750, Zm00042ab151390, Zm00042ab151400, Zm00042ab151410, Zm00042ab316440
